Organism: Panicum virgatum
Source: PlantRegMap (part 5 of 14)

Genes with the motif in their promoter, continued:
Pavir.9KG159300, Pavir.J702500, Pavir.5KG708600, Pavir.5NG254300, Pavir.3KG514600, Pavir.9KG549800, Pavir.5NG500300, Pavir.4KG379200, Pavir.9KG382300, Pavir.5KG408400, Pavir.3KG090300, Pavir.9KG623700, Pavir.7NG277700, Pavir.2NG122300, Pavir.7KG088100, Pavir.3NG282300, Pavir.6KG221800, Pavir.9NG416500, Pavir.2KG167600, Pavir.9KG036800, Pavir.9NG014300, Pavir.5KG214300, Pavir.6NG126700, Pavir.7NG234300, Pavir.5KG590400,
Pavir.6KG027500, Pavir.8KG031800, Pavir.9KG631500, Pavir.3KG328900, Pavir.9NG074800, Pavir.9NG156600, Pavir.9KG583400, Pavir.2NG215200, Pavir.8KG320200, Pavir.4KG214800, Pavir.2KG011700, Pavir.5KG584700, Pavir.5KG567700, Pavir.4NG104300, Pavir.2KG380900, Pavir.2KG025900, Pavir.1NG408800, Pavir.2KG260900, Pavir.J295800, Pavir.3KG397700, Pavir.1NG049700, Pavir.3KG194900, Pavir.3KG291500, Pavir.7KG055100, Pavir.7KG127100,
Pavir.9NG321900, Pavir.5KG148500, Pavir.8KG010100, Pavir.7NG029100, Pavir.4KG341400, Pavir.5KG320600, Pavir.9NG838100, Pavir.J181100, Pavir.9KG111700, Pavir.6NG299000, Pavir.7KG433000, Pavir.9KG180800, Pavir.8NG331900, Pavir.9NG826500, Pavir.7KG431900, Pavir.9NG234700, Pavir.2KG580200, Pavir.3KG008300, Pavir.5KG413900, Pavir.3NG135300, Pavir.7NG128400, Pavir.6NG302700, Pavir.8NG129500, Pavir.9NG794700, Pavir.8KG389300,
Pavir.4NG083400, Pavir.5NG049900, Pavir.1KG250200, Pavir.3KG001200, Pavir.J580100, Pavir.6NG183800, Pavir.2NG061200, Pavir.5KG308000, Pavir.7NG066100, Pavir.1NG339700, Pavir.7NG306600, Pavir.1KG176000, Pavir.2KG595800, Pavir.4NG247200, Pavir.4KG136600, Pavir.9KG119300, Pavir.2KG524600, Pavir.8KG026500, Pavir.1KG377500, Pavir.9KG344000, Pavir.3KG155600, Pavir.6KG118400, Pavir.2NG350700, Pavir.4NG305000, Pavir.4KG354500,
Pavir.9NG762600, Pavir.2NG396400, Pavir.5KG419000, Pavir.4KG301100, Pavir.J043700, Pavir.8KG180400, Pavir.1NG419600, Pavir.9KG162700, Pavir.9NG488100, Pavir.1KG073200, Pavir.3NG214000, Pavir.7KG356900, Pavir.2KG047200, Pavir.1NG302600, Pavir.2KG423300, Pavir.9NG239100, Pavir.5NG645000, Pavir.1NG554500, Pavir.2NG159600, Pavir.8NG073300, Pavir.9NG230700, Pavir.1NG095200, Pavir.2NG542100, Pavir.4KG102200, Pavir.5NG333700,
Pavir.6KG287400, Pavir.6KG125400, Pavir.9KG383000, Pavir.3KG424900, Pavir.2NG502800, Pavir.3NG175900, Pavir.3KG344100, Pavir.6NG016100, Pavir.1KG280500, Pavir.3KG250900, Pavir.5KG460300, Pavir.5KG226400, Pavir.2NG473200, Pavir.2KG491100, Pavir.9NG552800, Pavir.8NG072700, Pavir.5KG508400, Pavir.9NG121600, Pavir.2KG448300, Pavir.J646400, Pavir.3KG172200, Pavir.7KG041200, Pavir.6KG064300, Pavir.5NG071600, Pavir.3NG198700,
Pavir.5NG038600, Pavir.5KG432300, Pavir.9KG531800, Pavir.2KG300100, Pavir.7KG212100, Pavir.3KG310800, Pavir.3NG217600, Pavir.1KG451900, Pavir.9NG006700, Pavir.9KG267700, Pavir.J466300, Pavir.2NG650600, Pavir.7NG090700, Pavir.J764500, Pavir.5KG623700, Pavir.9NG462100, Pavir.9KG349100, Pavir.7NG201400, Pavir.9NG352400, Pavir.4KG179300, Pavir.2KG455700, Pavir.2NG555000, Pavir.6KG306600, Pavir.2KG225000, Pavir.5KG218900,
Pavir.2NG034600, Pavir.3KG335500, Pavir.1NG143400, Pavir.9NG420400, Pavir.6KG133900, Pavir.8NG068200, Pavir.5NG116600, Pavir.7KG393900, Pavir.5KG301000, Pavir.1KG547800, Pavir.3KG409200, Pavir.3KG039900, Pavir.9KG092600, Pavir.5KG325200, Pavir.1NG453000, Pavir.1KG146400, Pavir.5NG179800, Pavir.3KG308300, Pavir.J057000, Pavir.6NG274600, Pavir.5KG614700, Pavir.7NG163300, Pavir.8KG200500, Pavir.1NG083900, Pavir.7NG383800,
Pavir.3NG106100, Pavir.J079300, Pavir.2NG225700, Pavir.6KG370600, Pavir.5NG241400, Pavir.J066400, Pavir.1KG137400, Pavir.1KG466400, Pavir.1NG220100, Pavir.1KG322200, Pavir.3KG494700, Pavir.3NG179100, Pavir.1NG335900, Pavir.4KG271300, Pavir.4KG116000, Pavir.1NG013100, Pavir.1KG511100, Pavir.2NG073900, Pavir.4KG327600, Pavir.9NG013800, Pavir.1KG098900, Pavir.3KG487300, Pavir.2NG152800, Pavir.3KG571700, Pavir.8KG248200,
Pavir.9KG503500, Pavir.9NG137100, Pavir.3KG343100, Pavir.9KG369500, Pavir.6KG164200, Pavir.9KG173700, Pavir.9NG765300, Pavir.9KG438900, Pavir.1NG427400, Pavir.9KG152400, Pavir.2KG004000, Pavir.2NG178000, Pavir.1KG182500, Pavir.1KG100300, Pavir.5KG425000, Pavir.3NG306200, Pavir.3KG500600, Pavir.9KG257700, Pavir.3NG011000, Pavir.2KG574700, Pavir.4NG295500, Pavir.1NG116500, Pavir.9KG433700, Pavir.J737200, Pavir.2KG522700,
Pavir.4KG309700, Pavir.2KG549300, Pavir.7NG365100, Pavir.7NG372000, Pavir.8KG279500, Pavir.1NG123100, Pavir.J450800, Pavir.4KG083500, Pavir.8NG208300, Pavir.J690000, Pavir.J548900, Pavir.2KG237300, Pavir.J125500, Pavir.8KG174400, Pavir.2NG027500, Pavir.5NG612700, Pavir.2NG553300, Pavir.3NG040400, Pavir.9KG402000, Pavir.9KG312300, Pavir.J522500, Pavir.3NG003500, Pavir.8KG136800, Pavir.7NG297100, Pavir.9KG052400,
Pavir.9NG027900, Pavir.1KG428300, Pavir.9KG322400, Pavir.8KG365200, Pavir.4NG184900, Pavir.9KG264200, Pavir.4NG312500, Pavir.7KG093700, Pavir.7KG249700, Pavir.5KG486700, Pavir.3KG094700, Pavir.7NG369300, Pavir.9NG624200, Pavir.9KG243600, Pavir.6KG052200, Pavir.6NG008800, Pavir.9KG397800, Pavir.2NG619300, Pavir.8KG015000, Pavir.7NG417000, Pavir.9KG545400, Pavir.5KG247700, Pavir.7NG237800, Pavir.4NG152500, Pavir.3KG034400,
Pavir.1NG043900, Pavir.1NG516800, Pavir.7KG076600, Pavir.9NG101200, Pavir.7KG203500, Pavir.5KG096500, Pavir.1NG471100, Pavir.4NG312800, Pavir.5KG588200, Pavir.1KG259500, Pavir.4KG316400, Pavir.2KG101200, Pavir.1NG552000, Pavir.8KG159300, Pavir.8NG183900, Pavir.6NG360100, Pavir.7NG423800, Pavir.2NG223600, Pavir.9NG585900, Pavir.9NG085500, Pavir.2KG496800, Pavir.2KG488300, Pavir.3KG347500, Pavir.1KG248000, Pavir.5KG082300,
Pavir.5KG577500, Pavir.4NG041200, Pavir.4NG039200, Pavir.J687500, Pavir.J353100, Pavir.9KG013700, Pavir.1KG389000, Pavir.8NG060400, Pavir.7NG061800, Pavir.7KG056100, Pavir.5KG365300, Pavir.2NG202000, Pavir.4KG250900, Pavir.9KG588800, Pavir.9KG558900, Pavir.J535600, Pavir.4KG175500, Pavir.3KG460300, Pavir.8KG077500, Pavir.7KG357700, Pavir.9NG196500, Pavir.7KG309900, Pavir.5KG052800, Pavir.2KG574200, Pavir.J375600,
Pavir.5KG483400, Pavir.3KG501700, Pavir.6KG163800, Pavir.J583800, Pavir.5NG427100, Pavir.9KG490700, Pavir.J378400, Pavir.5KG270400, Pavir.1KG227800, Pavir.8KG269700, Pavir.9NG520800, Pavir.4NG098600, Pavir.2KG204900, Pavir.9NG726000, Pavir.1KG070500, Pavir.2NG094000, Pavir.J248400, Pavir.3NG318200, Pavir.8KG082500, Pavir.5KG285100, Pavir.4NG251700, Pavir.6NG098600, Pavir.3KG460000, Pavir.9KG445100, Pavir.1KG191300,
Pavir.2NG485700, Pavir.1KG395200, Pavir.3NG131600, Pavir.1KG547000, Pavir.1KG014700, Pavir.2NG100800, Pavir.2NG217700, Pavir.7NG446500, Pavir.4KG118400, Pavir.7NG382100, Pavir.7KG360200, Pavir.3KG276500, Pavir.9NG079700, Pavir.5KG443400, Pavir.6KG347900, Pavir.7KG302100, Pavir.5KG007900, Pavir.7NG202800, Pavir.8NG307400, Pavir.9KG140200, Pavir.3NG217800, Pavir.5KG231000, Pavir.3NG131400, Pavir.6NG082800, Pavir.9KG134200,
Pavir.5NG136700, Pavir.2NG613700, Pavir.3KG123400, Pavir.2NG442900, Pavir.4NG245200, Pavir.8KG092700, Pavir.4KG337800, Pavir.2NG509800, Pavir.3KG087300, Pavir.5NG467700, Pavir.7NG440800, Pavir.6NG226100, Pavir.8NG313400, Pavir.1KG049400, Pavir.7KG313900, Pavir.1KG186700, Pavir.9KG258400, Pavir.5KG347000, Pavir.6NG009400, Pavir.1KG281200, Pavir.8NG034700, Pavir.5KG178100, Pavir.2KG263400, Pavir.8KG065600, Pavir.2NG624900,
Pavir.8NG096200, Pavir.7NG159600, Pavir.3NG150300, Pavir.4KG357400, Pavir.7KG178900, Pavir.7KG274900, Pavir.1NG214800, Pavir.9KG397700, Pavir.J499200, Pavir.7NG114200, Pavir.2KG473200, Pavir.3KG324500, Pavir.5KG642000, Pavir.3NG116800, Pavir.2KG437200, Pavir.3KG507100, Pavir.4KG395800, Pavir.4KG396300, Pavir.2KG028200, Pavir.1KG070200, Pavir.J573200, Pavir.5KG676700, Pavir.2KG219800, Pavir.6NG138400, Pavir.9KG078900,
Pavir.1NG172300, Pavir.9NG786900, Pavir.7KG028100, Pavir.9KG376500, Pavir.9NG626200, Pavir.5KG079200, Pavir.4NG112600, Pavir.2KG199400, Pavir.2KG108200, Pavir.7NG421500, Pavir.4KG128800, Pavir.9NG795500, Pavir.1KG340700, Pavir.9NG123700, Pavir.5NG212900, Pavir.J698800, Pavir.4NG137600, Pavir.6KG019000, Pavir.2NG038100, Pavir.4KG009100, Pavir.5KG334600, Pavir.5NG641200, Pavir.2KG204500, Pavir.2NG282100, Pavir.3KG575300,
Pavir.7KG138600, Pavir.J639500, Pavir.J720000, Pavir.7KG390900, Pavir.7NG420400, Pavir.J356500, Pavir.1KG533800, Pavir.5KG558400, Pavir.4NG191500, Pavir.9KG369900, Pavir.5NG273000, Pavir.1NG006800, Pavir.8NG021300, Pavir.3NG272700, Pavir.3KG107700, Pavir.5NG394800, Pavir.6KG196400, Pavir.7NG208400, Pavir.5KG092300, Pavir.7KG306000, Pavir.4NG287400, Pavir.5NG351700, Pavir.7KG065400, Pavir.2KG471200, Pavir.4KG337400,
Pavir.8NG297900, Pavir.6KG307100, Pavir.5NG406700, Pavir.4KG205800, Pavir.9KG222600, Pavir.5KG454600, Pavir.5KG585700, Pavir.1NG072700, Pavir.2NG276800, Pavir.9NG328900, Pavir.7KG053600, Pavir.9NG816600, Pavir.3NG278600, Pavir.3KG559000, Pavir.8NG133200, Pavir.8KG130300, Pavir.7NG132200, Pavir.J454400, Pavir.2KG387100, Pavir.3KG005700, Pavir.5KG531600, Pavir.7NG266100, Pavir.2KG299100, Pavir.5NG184100, Pavir.2KG284100,
Pavir.7NG213800, Pavir.6KG349300, Pavir.J622800, Pavir.9NG044300, Pavir.5NG587500, Pavir.6NG099400, Pavir.3KG376000, Pavir.7KG371800, Pavir.4KG024400, Pavir.7KG064200, Pavir.6NG065800, Pavir.4KG393000, Pavir.3NG100400, Pavir.J678800, Pavir.8KG189800, Pavir.J353500, Pavir.5KG664200, Pavir.5KG006800, Pavir.8NG277300, Pavir.2KG242500, Pavir.5NG603400, Pavir.9NG195400, Pavir.7KG124100, Pavir.6KG080200, Pavir.9NG005200,
Pavir.9NG173200, Pavir.6NG061500, Pavir.9NG706500, Pavir.6NG340200, Pavir.5NG274400, Pavir.8KG357000, Pavir.6KG021100, Pavir.4NG330800, Pavir.3KG008800, Pavir.4KG011000, Pavir.4KG329500, Pavir.9KG592900, Pavir.5KG469100, Pavir.3NG282800, Pavir.3NG032200, Pavir.7KG136100, Pavir.9KG345000, Pavir.6KG020400, Pavir.1NG510900, Pavir.5KG025900, Pavir.2KG419500, Pavir.4KG001900, Pavir.9KG552400, Pavir.5KG139600, Pavir.J298100,
Pavir.J213700, Pavir.1KG091700, Pavir.7NG186500, Pavir.4NG003600, Pavir.J164200, Pavir.J240500, Pavir.6KG092000, Pavir.5KG749600, Pavir.8KG155400, Pavir.3KG542500, Pavir.7KG036700, Pavir.9NG307200, Pavir.6NG055900, Pavir.4KG409200, Pavir.9NG291800, Pavir.7NG309800, Pavir.1KG459000, Pavir.9NG815300, Pavir.2NG175100, Pavir.9NG600600, Pavir.1NG197100, Pavir.1NG330100, Pavir.3KG494200, Pavir.6KG171100, Pavir.2KG502800,
Pavir.6KG249900, Pavir.9NG237300, Pavir.7KG166800, Pavir.9KG269300, Pavir.9NG017100, Pavir.9KG465200, Pavir.J606000, Pavir.6NG233800, Pavir.2KG346700, Pavir.7KG080700, Pavir.1KG510500, Pavir.7KG225200, Pavir.7NG005700, Pavir.1NG538400, Pavir.9NG822600, Pavir.1NG365300, Pavir.6NG203300, Pavir.1NG058000, Pavir.9NG282300, Pavir.1KG084200, Pavir.7NG035700, Pavir.7NG019800, Pavir.1NG113300, Pavir.9NG185400, Pavir.2NG470100,
Pavir.9NG305000, Pavir.J109700, Pavir.7NG226800, Pavir.6KG183000, Pavir.1NG220800, Pavir.5KG733100, Pavir.7NG161800, Pavir.3KG054500, Pavir.7NG369600, Pavir.6NG205000, Pavir.J179800, Pavir.3KG462400, Pavir.5KG698000, Pavir.J493500, Pavir.3KG255800, Pavir.9KG510700, Pavir.2KG327800, Pavir.1NG434100, Pavir.7KG038000, Pavir.5NG065400, Pavir.J732500, Pavir.4NG119900, Pavir.J064400, Pavir.5NG150200, Pavir.9NG053400,
Pavir.7KG109500, Pavir.7NG255200, Pavir.9NG170900, Pavir.J256800, Pavir.J532900, Pavir.5KG224900, Pavir.9NG070200, Pavir.4NG152800, Pavir.J438200, Pavir.6NG017100, Pavir.2NG542900, Pavir.6KG333800, Pavir.9KG148500, Pavir.7NG375900, Pavir.8NG058500, Pavir.4NG108600, Pavir.9NG783300, Pavir.9NG552900, Pavir.1KG245300, Pavir.9NG128400, Pavir.4KG179800, Pavir.4NG097700, Pavir.4KG344100, Pavir.3KG554800, Pavir.7KG158400,
Pavir.9KG201400, Pavir.4NG151800, Pavir.2KG561200, Pavir.2KG023200, Pavir.1NG343200, Pavir.1NG551000, Pavir.9NG485700, Pavir.3NG046100, Pavir.6NG020200, Pavir.3NG173200, Pavir.8NG193700, Pavir.J634700, Pavir.9KG541800, Pavir.J584600, Pavir.5NG051500, Pavir.6NG046400, Pavir.3KG571600, Pavir.9KG129000, Pavir.7KG362400, Pavir.4NG333000, Pavir.7NG223200, Pavir.9NG168600, Pavir.J602300, Pavir.1NG262700, Pavir.2NG640800,
Pavir.5NG436300, Pavir.9KG499800, Pavir.9KG206100, Pavir.1NG104900, Pavir.J450900, Pavir.J427700, Pavir.2NG036700, Pavir.9KG068900, Pavir.9NG532100, Pavir.3KG274100, Pavir.J635100, Pavir.4NG200200, Pavir.1KG174200, Pavir.9NG310900, Pavir.9NG548100, Pavir.2KG330500, Pavir.5KG465900, Pavir.6KG201600, Pavir.2NG587100, Pavir.1KG537700, Pavir.1NG361400, Pavir.5KG582500, Pavir.3KG506400, Pavir.5KG325000, Pavir.1NG323200,
Pavir.7NG073100, Pavir.3KG002900, Pavir.8KG138600, Pavir.4NG297900, Pavir.2NG542400, Pavir.5NG492600, Pavir.5KG323100, Pavir.1NG372400, Pavir.2KG466400, Pavir.1NG139800, Pavir.9KG475100, Pavir.2KG551500, Pavir.5KG387300, Pavir.J527800, Pavir.9KG400900, Pavir.2NG644500, Pavir.8KG184500, Pavir.1KG451500, Pavir.9KG300100, Pavir.9NG663800, Pavir.8NG069900, Pavir.6KG402100, Pavir.5NG524800, Pavir.4NG248300, Pavir.3KG545000,
Pavir.1NG341800, Pavir.5KG336400, Pavir.9NG833900, Pavir.J291400, Pavir.J207700, Pavir.7NG145100, Pavir.7KG236700, Pavir.9NG223400, Pavir.J328400, Pavir.2NG056800, Pavir.2KG053100, Pavir.5KG231200, Pavir.3KG198100, Pavir.6NG001100, Pavir.4NG057500, Pavir.7NG400300, Pavir.4KG017000, Pavir.5NG504600, Pavir.9NG500400, Pavir.9KG317200, Pavir.3KG219100, Pavir.6NG198900, Pavir.6NG344100, Pavir.3KG214400, Pavir.6NG296500,
Pavir.6NG336300, Pavir.4KG192100, Pavir.J395800, Pavir.9NG798800, Pavir.3NG225500, Pavir.5KG178900, Pavir.6KG159300, Pavir.3NG083000, Pavir.3NG258300, Pavir.4KG172100, Pavir.4KG184100, Pavir.1NG350600, Pavir.3NG276500, Pavir.5KG735900, Pavir.1NG048000, Pavir.8NG284500, Pavir.5NG584300, Pavir.7NG370200, Pavir.8KG125400, Pavir.3NG208400, Pavir.1KG336100, Pavir.9NG394100, Pavir.2NG061400, Pavir.8NG271200, Pavir.4KG063000,
Pavir.2KG003600, Pavir.3KG406900, Pavir.J423900, Pavir.6KG308400, Pavir.3KG474800, Pavir.4KG080100, Pavir.1KG174500, Pavir.5KG729300, Pavir.5NG207600, Pavir.2NG346300, Pavir.9KG010400, Pavir.6KG350300, Pavir.J387300, Pavir.6KG088500, Pavir.7KG007300, Pavir.2KG445400, Pavir.9KG285000, Pavir.J074300, Pavir.9KG402800, Pavir.6NG237100, Pavir.9NG226000, Pavir.6NG283900, Pavir.2KG011900, Pavir.7NG408900, Pavir.1KG311000,
Pavir.4KG204600, Pavir.2KG451500, Pavir.5NG315500, Pavir.5KG312100, Pavir.7NG020000, Pavir.1NG090700, Pavir.6NG152000, Pavir.1KG181700, Pavir.4NG159800, Pavir.1KG450100, Pavir.7NG226700, Pavir.7NG193100, Pavir.9KG566100, Pavir.4NG131100, Pavir.6NG036900, Pavir.8NG342100, Pavir.2NG642000, Pavir.6NG267900, Pavir.1KG110600, Pavir.4NG049100, Pavir.5NG099800, Pavir.8KG354200, Pavir.3KG309800, Pavir.6KG197400, Pavir.2KG020900,
Pavir.4NG167800, Pavir.3NG305900, Pavir.4KG035300, Pavir.1NG513600, Pavir.1NG561600, Pavir.1NG252300, Pavir.9NG267300, Pavir.7NG315900, Pavir.J113600, Pavir.5KG548600, Pavir.J143900, Pavir.9NG509100, Pavir.2KG019600, Pavir.J484700, Pavir.9NG476900, Pavir.3KG554200, Pavir.5NG543900, Pavir.3NG216600, Pavir.9NG190000, Pavir.4KG022300, Pavir.1NG043100, Pavir.7KG188900, Pavir.2NG504900, Pavir.2NG355000, Pavir.3NG016700,
Pavir.9NG220300, Pavir.4NG044000, Pavir.2NG567200, Pavir.8KG049000, Pavir.2NG575500, Pavir.5KG730100, Pavir.3NG263000, Pavir.1NG450800, Pavir.9KG629300, Pavir.8NG239100, Pavir.9NG014400, Pavir.J231200, Pavir.9NG790700, Pavir.6NG025600, Pavir.2NG238700, Pavir.8NG115700, Pavir.9KG566000, Pavir.9NG164800, Pavir.4NG004800, Pavir.9KG305800, Pavir.7KG190700, Pavir.2KG123200, Pavir.1KG203100, Pavir.5KG005200, Pavir.5KG125500,
Pavir.4KG279200, Pavir.9NG501300, Pavir.9NG802300, Pavir.5NG297200, Pavir.7KG067800, Pavir.3NG009500, Pavir.6KG183800, Pavir.9KG385900, Pavir.2KG158700, Pavir.3NG250200, Pavir.5KG196900, Pavir.9NG164100, Pavir.1NG377400, Pavir.4NG256000, Pavir.1KG121100, Pavir.2KG550000, Pavir.6KG310100, Pavir.3KG369300, Pavir.5NG648600, Pavir.6NG013800, Pavir.9NG753500, Pavir.7KG062700, Pavir.5KG066000, Pavir.3NG226500, Pavir.1KG458500,
Pavir.7KG292800, Pavir.5KG734600, Pavir.1KG465500, Pavir.5NG384200, Pavir.J139100, Pavir.2NG290800, Pavir.5KG245200, Pavir.5NG079500, Pavir.J268000, Pavir.1KG439100, Pavir.1NG198400, Pavir.3KG361200, Pavir.3KG552000, Pavir.1NG011800, Pavir.3NG222800, Pavir.9KG192900, Pavir.1NG460800, Pavir.9KG540500, Pavir.5KG058400, Pavir.4KG396700, Pavir.J504900, Pavir.5KG650000, Pavir.2KG098900, Pavir.5KG173400, Pavir.1KG262500,
Pavir.6NG355300, Pavir.8KG116200, Pavir.3NG211700, Pavir.5KG621300, Pavir.9NG706800, Pavir.J743600, Pavir.8NG083700, Pavir.7KG289200, Pavir.9NG760700, Pavir.1KG126900, Pavir.J514300, Pavir.9NG406100, Pavir.4KG241100, Pavir.3NG197900, Pavir.6KG284000, Pavir.1NG033400, Pavir.1KG341300, Pavir.9NG556600, Pavir.1NG346800, Pavir.1NG034800, Pavir.J171400, Pavir.5NG245800, Pavir.J459000, Pavir.9NG691900, Pavir.5KG570000,
Pavir.7KG005600, Pavir.9KG516200, Pavir.2NG516300, Pavir.J401700, Pavir.2KG537200, Pavir.7NG210200, Pavir.4KG201700, Pavir.9NG056100, Pavir.2KG511000, Pavir.6NG360300, Pavir.2KG087800, Pavir.6KG276500, Pavir.9NG778200, Pavir.9KG443300, Pavir.5KG192700, Pavir.J393600, Pavir.1NG331700, Pavir.9NG034400, Pavir.J263500, Pavir.4KG257900, Pavir.9KG273900, Pavir.5KG394600, Pavir.3NG253100, Pavir.7NG216900, Pavir.J550200,
Pavir.9NG185500, Pavir.3KG293600, Pavir.7NG258000, Pavir.8KG210400, Pavir.2NG478000, Pavir.2KG176900, Pavir.9KG450500, Pavir.3NG128800, Pavir.1KG249400, Pavir.J052700, Pavir.J546400, Pavir.7KG021000, Pavir.5NG299700, Pavir.5NG629000, Pavir.1NG385400, Pavir.8NG189600, Pavir.6KG080000, Pavir.2KG315900, Pavir.J430900, Pavir.J487700, Pavir.4KG071300, Pavir.3NG069300, Pavir.J465600, Pavir.1KG497000, Pavir.9NG791100,
Pavir.2KG370400, Pavir.8NG178900, Pavir.8KG193000, Pavir.7NG420700, Pavir.7KG101300, Pavir.J679200, Pavir.9KG414900, Pavir.6NG344000, Pavir.2KG050400, Pavir.2NG334200, Pavir.4KG345600, Pavir.2NG010000, Pavir.4KG029300, Pavir.2NG128300, Pavir.8KG358100, Pavir.6NG287200, Pavir.4NG165500, Pavir.5NG124200, Pavir.3NG188900, Pavir.5KG607100, Pavir.9KG115100, Pavir.8KG299800, Pavir.J122800, Pavir.5KG780700, Pavir.7KG110000,
Pavir.8NG136200, Pavir.9NG791000, Pavir.9KG166000, Pavir.2KG225600, Pavir.3KG203200, Pavir.1NG368100, Pavir.8KG367600, Pavir.8NG214300, Pavir.7NG424400, Pavir.5NG565800, Pavir.3NG253700, Pavir.4KG067300, Pavir.5NG411400, Pavir.5NG479600, Pavir.J304700, Pavir.8NG051300, Pavir.2NG158600, Pavir.5NG141600, Pavir.7KG264900, Pavir.7KG151600, Pavir.8KG151900, Pavir.2NG076000, Pavir.8NG072000, Pavir.1NG551400, Pavir.2NG037500,
Pavir.9NG611500, Pavir.2KG222200, Pavir.1KG286000, Pavir.9KG074700, Pavir.3KG290500, Pavir.5NG209700, Pavir.8KG104500, Pavir.2KG121100, Pavir.7NG109700, Pavir.1KG119800, Pavir.9NG596000, Pavir.1NG017600, Pavir.8NG047900, Pavir.9NG340100, Pavir.8KG308700, Pavir.9NG561400, Pavir.2NG066800, Pavir.6NG354000, Pavir.8NG003000, Pavir.5NG637900, Pavir.J774900, Pavir.4NG135400, Pavir.8KG007100, Pavir.1NG080500, Pavir.3NG138900,
Pavir.7KG080900, Pavir.9NG274400, Pavir.J176100, Pavir.3KG408500, Pavir.5NG511200, Pavir.3NG238900, Pavir.6KG037800, Pavir.5KG775400, Pavir.5NG149900, Pavir.2NG581800, Pavir.1NG138000, Pavir.8NG237000, Pavir.6KG089100, Pavir.1KG510600, Pavir.6NG026300, Pavir.2NG043900, Pavir.4NG245900, Pavir.5KG750400, Pavir.1KG280000, Pavir.5NG627100, Pavir.1NG051000, Pavir.2KG366000, Pavir.1NG152400, Pavir.7KG176400, Pavir.2KG085800,
Pavir.J341900, Pavir.3KG234100, Pavir.5NG213900, Pavir.5NG238500, Pavir.6NG001500, Pavir.4NG289400, Pavir.9NG519100, Pavir.6KG410400, Pavir.J533700, Pavir.5KG078200, Pavir.J774100, Pavir.3KG030300, Pavir.5KG245300, Pavir.3KG564200, Pavir.1NG255800, Pavir.1NG317400, Pavir.5NG166200, Pavir.4NG174200, Pavir.9KG282100, Pavir.9NG321500, Pavir.2NG065100, Pavir.8KG009400, Pavir.7NG444000, Pavir.7KG011600, Pavir.2NG164600,
Pavir.2KG174300, Pavir.5KG706500, Pavir.8NG340800, Pavir.9NG339600, Pavir.5KG287800, Pavir.4KG265400, Pavir.5KG648600, Pavir.6NG158900, Pavir.7KG075300, Pavir.4KG294700, Pavir.9NG031900, Pavir.2KG190500, Pavir.9KG582200, Pavir.9NG562700, Pavir.1NG413300, Pavir.9NG362600, Pavir.1NG497900, Pavir.1NG033200, Pavir.6NG073600, Pavir.9KG130000, Pavir.1KG045900, Pavir.3NG044100, Pavir.1NG137900, Pavir.2NG500600, Pavir.9NG270400,
Pavir.5NG551500, Pavir.5KG009500, Pavir.1NG081000, Pavir.J722800, Pavir.5NG285300, Pavir.5NG639200, Pavir.7NG061600, Pavir.3NG263800, Pavir.4KG402000, Pavir.9KG561700, Pavir.8NG115800, Pavir.6KG270800, Pavir.1NG197600, Pavir.2NG312700, Pavir.5NG558800, Pavir.9KG112500, Pavir.1NG179800, Pavir.7KG164700, Pavir.8NG083100, Pavir.2NG403200, Pavir.7KG170100, Pavir.8KG127200, Pavir.5NG116400, Pavir.5KG315700, Pavir.7NG408600,
Pavir.5NG331300, Pavir.5KG173200, Pavir.6NG169900, Pavir.9NG640100, Pavir.2NG564400, Pavir.J095300, Pavir.9NG651700, Pavir.5KG569400, Pavir.1NG187800, Pavir.9KG308300, Pavir.2NG575700, Pavir.9KG508500, Pavir.5KG220300, Pavir.9NG110700, Pavir.9NG097400, Pavir.2KG503900, Pavir.9NG600800, Pavir.9NG489400, Pavir.1KG314500, Pavir.3KG035900, Pavir.6KG301400, Pavir.9KG239800, Pavir.8NG327000, Pavir.5KG538700, Pavir.3KG289300,
Pavir.2KG561400, Pavir.6NG369300, Pavir.9NG052300, Pavir.1KG339700, Pavir.6NG117600, Pavir.2NG136700, Pavir.3NG108900, Pavir.5KG612200, Pavir.2NG158700, Pavir.7KG326200, Pavir.3NG301700, Pavir.6KG163000, Pavir.4NG255900, Pavir.2NG037000, Pavir.9KG192200, Pavir.1NG001500, Pavir.7KG103400, Pavir.5KG250900, Pavir.2KG468500, Pavir.9NG510100, Pavir.5KG119800, Pavir.9KG209400, Pavir.2KG385700, Pavir.4KG020200, Pavir.7KG327900,
Pavir.9NG370500, Pavir.1NG014000, Pavir.9KG636200, Pavir.2KG576700, Pavir.2KG042800, Pavir.9KG370300, Pavir.3KG428000, Pavir.9NG405400, Pavir.6KG104100, Pavir.6KG113400, Pavir.1NG562700, Pavir.9NG721500, Pavir.6NG365000, Pavir.9KG581000, Pavir.7NG356000, Pavir.J187700, Pavir.6NG014000, Pavir.5NG035300, Pavir.2KG262500, Pavir.9KG216300, Pavir.2NG137900, Pavir.3NG265000, Pavir.9KG139300, Pavir.7NG210400, Pavir.4KG021300,
Pavir.8KG280500, Pavir.8KG288700, Pavir.1NG085300, Pavir.9NG414000, Pavir.J381300, Pavir.7KG326600, Pavir.8KG014600, Pavir.7KG065000, Pavir.J245500, Pavir.4KG126500, Pavir.1KG299100, Pavir.5KG190000, Pavir.5KG188800, Pavir.6KG074500, Pavir.2NG114000, Pavir.9NG244600, Pavir.4KG388400, Pavir.4NG076700, Pavir.6NG324300, Pavir.7KG210000, Pavir.4KG330000, Pavir.6KG244100, Pavir.7KG007500, Pavir.5KG042000, Pavir.7NG001200,
Pavir.7KG342800, Pavir.5KG645300, Pavir.7KG371900, Pavir.3NG120700, Pavir.5NG521100, Pavir.7KG195600, Pavir.9KG071400, Pavir.1NG523900, Pavir.9KG412300, Pavir.1KG478700, Pavir.6KG292600, Pavir.3KG375400, Pavir.8NG337900, Pavir.3KG412500, Pavir.2KG059900, Pavir.7KG290900, Pavir.6KG258200, Pavir.8NG099400, Pavir.6KG152300, Pavir.7KG428100, Pavir.8NG024400, Pavir.J603400, Pavir.1NG277100, Pavir.9NG084300, Pavir.1NG565300,
Pavir.7NG292600, Pavir.5NG074700, Pavir.7KG374700, Pavir.2NG217100, Pavir.9NG090700, Pavir.3KG560600, Pavir.7KG034000, Pavir.2NG551900, Pavir.8NG336200, Pavir.6KG336800, Pavir.7KG347400, Pavir.J773000, Pavir.3KG069700, Pavir.9NG478600, Pavir.9NG658900, Pavir.1KG334900, Pavir.5KG621400, Pavir.1NG422600, Pavir.8NG050600, Pavir.1KG234400, Pavir.7KG143700, Pavir.3NG326000, Pavir.6KG090000, Pavir.3KG222700, Pavir.5NG338200,
Pavir.7NG431600, Pavir.8KG033300, Pavir.5KG276600, Pavir.1NG030900, Pavir.7NG336300, Pavir.9KG290900, Pavir.5KG550700, Pavir.9KG095000, Pavir.3KG158400, Pavir.5NG437400, Pavir.4NG271300, Pavir.4KG092900, Pavir.9NG349800, Pavir.9KG356700, Pavir.9NG354000, Pavir.5KG471200, Pavir.5NG043900, Pavir.2NG484000, Pavir.2NG325500, Pavir.6KG269200, Pavir.8KG080400, Pavir.5KG427500, Pavir.5NG449800, Pavir.2KG195800, Pavir.4KG040600,
Pavir.2NG324900, Pavir.6KG055800, Pavir.8NG231000, Pavir.2NG032500, Pavir.7KG366700, Pavir.4KG377300, Pavir.3KG566000, Pavir.7NG025500, Pavir.8NG164900, Pavir.1NG435200, Pavir.5NG148000, Pavir.4KG311500, Pavir.1NG067100, Pavir.2NG384900, Pavir.9KG365900, Pavir.9KG030300, Pavir.7NG274100, Pavir.2KG207900, Pavir.3KG006000, Pavir.4KG045400, Pavir.2NG585500, Pavir.6KG398500, Pavir.1NG151800, Pavir.4NG228200, Pavir.4KG367200,
Pavir.5KG066800, Pavir.7KG275400, Pavir.J518900, Pavir.2KG437100, Pavir.2NG294200, Pavir.1NG077600, Pavir.4NG242900, Pavir.6KG062800, Pavir.1KG480900, Pavir.5NG451400, Pavir.5KG658000, Pavir.9NG794000, Pavir.2NG605200, Pavir.1KG179500, Pavir.9NG001900, Pavir.3KG070500, Pavir.J198400, Pavir.J715800, Pavir.6KG146400, Pavir.9NG682200, Pavir.9NG694900, Pavir.2NG572800, Pavir.3KG148200, Pavir.3KG333200, Pavir.6KG399300,
Pavir.5NG513600, Pavir.5KG294600, Pavir.2NG272100, Pavir.J335700, Pavir.6NG034000, Pavir.5NG605800, Pavir.7NG098100, Pavir.7NG168500, Pavir.9KG099900, Pavir.1NG560300, Pavir.6KG232800, Pavir.5NG552000, Pavir.3NG149900, Pavir.4KG067900, Pavir.7NG009700, Pavir.1KG506900, Pavir.2NG378500, Pavir.5NG451200, Pavir.9KG132900, Pavir.3KG104300, Pavir.8NG316500, Pavir.8NG212600, Pavir.9KG580300, Pavir.3KG296300, Pavir.2NG593700,
Pavir.5KG478100, Pavir.5KG545900, Pavir.2NG429800, Pavir.6NG290400, Pavir.6NG084800, Pavir.4KG175400, Pavir.9KG004600, Pavir.3KG022400, Pavir.1KG521800, Pavir.2KG051100, Pavir.2KG431900, Pavir.5KG722500, Pavir.7NG332600, Pavir.7NG328000, Pavir.7NG047100, Pavir.5KG050600, Pavir.3NG210100, Pavir.3KG290200, Pavir.2KG127000, Pavir.1NG136000, Pavir.1KG312700, Pavir.5NG304900, Pavir.1NG271800, Pavir.2NG202500, Pavir.1KG312800,
Pavir.3NG191100, Pavir.1KG138600, Pavir.5NG066000, Pavir.2KG383400, Pavir.6NG307600, Pavir.5NG117200, Pavir.5NG153400, Pavir.1KG116500, Pavir.J011800, Pavir.1NG192100, Pavir.9NG093200, Pavir.6NG038600, Pavir.9KG396000, Pavir.5KG371200, Pavir.8NG004100, Pavir.J669200, Pavir.9KG184200, Pavir.8KG340600, Pavir.9NG156000, Pavir.1NG000800, Pavir.4NG004200, Pavir.7KG176600, Pavir.7NG147500, Pavir.6KG071300, Pavir.8NG023900

Regulon: Pavir.7NG431600 targets
